A KEGG organism pathway
Organism: Colius striatus (speckled mousebird) (Eukaryotes > Animals > Birds > other Telluraves)
Projected from a reference pathway through KEGG orthologs, so not all of it need apply to this organism.

[Reactions]
* Thiamin monophosphate => Thiamine. Thiamin monophosphate + H2O <=> Thiamine + Orthophosphate (R02135, EC 3.1.3.2). Catalysed by low molecular weight phosphotyrosine protein phosphatase: ACP1 (104549571), ACP1 (104560460).
* Thiamin diphosphate => Thiamin monophosphate. Thiamin diphosphate + H2O <=> Thiamin monophosphate + Orthophosphate (R00615, EC 3.6.1.15). Catalysed by nucleoside-triphosphatase: NTPCR (104551424).
* Thiamin diphosphate => Thiamin triphosphate. Thiamin diphosphate + ADP <=> Thiamin triphosphate + AMP (R11319, EC 2.7.4.3). Catalysed by adenylate kinase: AK7 (104553391), AK2 (104556916), AK4 (104557536), AK8 (104558945), AK1 (104561924), AK5 (104562179).
* [Enzyme]-cysteine + L-Cysteine => [Enzyme]-S-sulfanylcysteine. [Enzyme]-cysteine + L-Cysteine <=> [Enzyme]-S-sulfanylcysteine + L-Alanine (R07460, EC 2.8.1.7). Catalysed by cysteine desulfurase: NFS1 (104550777).

Name of this pathway: Thiamine metabolism - Colius striatus (speckled mousebird)
KEGG pathway csti00730
Class: Metabolism > Metabolism of cofactors and vitamins
